MapMan bin: Cell cycle organisation > mitosis and meiosis > meiotic recombination > meiotic crossover > class I interference-sensitive crossover pathway > accessory protein (HEI10/ZIP3)
Species: Triticum aestivum
Database: MapMan bin assignment (PLAZA 5.0)
Identifier: 13.3.5.5.1.8
Parent bin: Cell cycle organisation > mitosis and meiosis > meiotic recombination > meiotic crossover > class I interference-sensitive crossover pathway

Genes assigned to this bin (3):
- LOC123144530 (E3 ubiquitin-protein ligase CCNB1IP1 homolog)
- LOC123172719 (E3 ubiquitin-protein ligase CCNB1IP1 homolog)
- LOC123137073 (E3 ubiquitin-protein ligase CCNB1IP1 homolog)
